One subsystem of EMBL GEMs Actinoalloteichus hoggarensis DSM 45943, a genome-scale metabolic model of Actinoalloteichus hoggarensis DSM 45943: 3 reactions and 4 genes.
The model file names no subsystems; reactions are grouped by the subsystem or pathway that their identifiers have in BiGG, VMH, KEGG or MetaCyc, so a group may be only a fragment of its pathway.

reaction | equation | compartment | EC | gene rule | PMID
Alcohol dehydrogenase  glycerol  NADP | D-Glyceraldehyde + H+ + NADPH → Glycerol + NADP+ | cytosol | 1.1.1.72 | WP_093939578.1 or WP_093941852.1 | -
Dihydroxyacetone kinase | ATP + Dihydroxyacetone → ADP + Dihydroxyacetone phosphate + H+ | cytosol | 2.7.1.29 | WP_093944663.1 | -
D-Glyceraldehyde dehydrogenase | D-Glyceraldehyde + H2O + NAD+ → (R)-Glycerate + 2 H+ + NADH | cytosol | 1.2.1.3 | WP_093943563.1 | -

Subsystem: Glycerolipid metabolism